Phospholipid metabolism in Marinomonas communis

Class: Lipid metabolism. Proteins placed by automatic annotation (unreviewed entries).

Member: phosphate acyltransferase (EC 2.3.1.274). Genes: plsX (C8D85_0635, A0A4R6XCJ2)
  a fatty acyl-[ACP] + phosphate = an acyl phosphate + holo-[ACP] [RHEA:42292]
